Pentose and glucuronate interconversions in Veillonella tobetsuensis (metagenomic species pangenome msp_1329)
Subsystem of Gut microbiome atlas model msp_1329, a genome-scale metabolic model of Veillonella tobetsuensis (metagenomic species pangenome msp_1329). It holds 5 reactions.
The model file names no subsystems; reactions are grouped by the subsystem or pathway that their identifiers have in BiGG, VMH, KEGG or MetaCyc, so a group may be only a fragment of its pathway.

1. 2,5-dioxopentanoate:NADP+ 5-oxidoreductase, EC 1.2.1.26
   H2O + NADP + 2,5-Dioxopentanoate => NADPH + 2-Oxoglutarate + 2 H+  (cytosol)

2. UTP:alpha-D-glucose-1-phosphate uridylyltransferase, EC 2.7.7.9
   UTP + Glucose-1-phosphate <=> PPi + UDP-glucose  (cytosol)

3. UDPglucose:NAD+ oxidoreductase, EC 1.1.1.22
   H2O + 2 NAD + UDP-glucose => 2 NADH + 3 H+ + UDPglucuronate  (cytosol)

4. ATP:D-ribulose 5-phosphotransferase, EC 2.7.1.16, 2.7.1.47
   ATP + D-Ribulose => ADP + D-Ribulose5-phosphate  (cytosol)

5. ATP:L-ribulose 5-phosphotransferase, EC 2.7.1.16
   ATP + L-Ribulose => ADP + L-ribulose-5-phosphate  (cytosol)